XMP biosynthesis via de novo pathway in Brevundimonas variabilis

Class: Purine metabolism. Proteins placed by automatic annotation (unreviewed entries).

Sub-pathway: XMP from IMP
Step 1 of 1: IMP dehydrogenase (EC 1.1.1.205). Genes: guaB (GGR13_001672, A0A7W9CIM7)
  IMP + NAD(+) + H2O = XMP + NADH + H(+) [RHEA:11708]
